A KEGG organism pathway
Organism: Gallionella capsiferriformans (Prokaryotes > Bacteria > Betaproteobacteria > Gallionella)
Projected from a reference pathway through KEGG orthologs, so not all of it need apply to this organism.

Reaction sequence 1
Step 1: D-Fructose 6-phosphate <=> D-Mannose 6-phosphate. D-Mannose 6-phosphate <=> D-Fructose 6-phosphate (R00772, EC 5.3.1.8). Catalysed by mannose-1-phosphate guanylyltransferase / mannose-6-phosphate isomerase: Galf_1270.
Step 2: D-Mannose 6-phosphate <=> D-Mannose 1-phosphate (R01818, EC 5.4.2.8). Catalysed by phosphomannomutase: Galf_1388; phosphomannomutase / phosphoglucomutase: Galf_0512.
Step 3: D-Mannose 1-phosphate => GDP-mannose. GTP + D-Mannose 1-phosphate <=> Diphosphate + GDP-mannose (R00885, EC 2.7.7.13). Catalysed by mannose-1-phosphate guanylyltransferase / mannose-6-phosphate isomerase: Galf_1270.

Reaction sequence 2
Step 1: GDP-mannose => GDP-4-dehydro-6-deoxy-D-mannose. GDP-mannose <=> GDP-4-dehydro-6-deoxy-D-mannose + H2O (R00888, EC 4.2.1.47). Catalysed by GDPmannose 4,6-dehydratase: Galf_1273, Galf_1279.
Step 2: GDP-4-dehydro-6-deoxy-D-mannose => GDP-L-fucose. GDP-L-fucose + NADP+ <=> GDP-4-dehydro-6-deoxy-D-mannose + NADPH + H+ (R05692, EC 1.1.1.271). Catalysed by GDP-L-fucose synthase: Galf_1275.

Further reactions
- D-Fructose 6-phosphate => D-Fructose 1,6-bisphosphate. ATP + D-Fructose 6-phosphate <=> ADP + D-Fructose 1,6-bisphosphate (R00756, EC 2.7.1.11). Catalysed by ATP-dependent phosphofructokinase / diphosphate-dependent phosphofructokinase: Galf_1238, Galf_1572.
- D-Fructose 1,6-bisphosphate => D-Fructose 6-phosphate. D-Fructose 1,6-bisphosphate + H2O <=> D-Fructose 6-phosphate + Orthophosphate (R00762, EC 3.1.3.11). Catalysed by fructose-1,6-bisphosphatase I: Galf_0037.
- D-Fructose 6-phosphate <=> D-Fructose 1,6-bisphosphate. Diphosphate + D-Fructose 6-phosphate <=> Orthophosphate + D-Fructose 1,6-bisphosphate (R00764, EC 2.7.1.90). Catalysed by ATP-dependent phosphofructokinase / diphosphate-dependent phosphofructokinase: Galf_1238, Galf_1572.
- D-Fructose 1,6-bisphosphate <=> D-Glyceraldehyde 3-phosphate. D-Fructose 1,6-bisphosphate <=> Glycerone phosphate + D-Glyceraldehyde 3-phosphate (R01068, EC 4.1.2.13). Catalysed by fructose-bisphosphate aldolase, class II: Galf_0032; fructose-bisphosphate aldolase, class I: Galf_1709.
- D-Glyceraldehyde 3-phosphate <=> Glycerone phosphate (R01015, EC 5.3.1.1). Catalysed by triosephosphate isomerase (TIM): Galf_2146.
- D-Fructose 1-phosphate <=> Glycerone phosphate + D-Glyceraldehyde (R02568, EC 4.1.2.13). Catalysed by fructose-bisphosphate aldolase, class II: Galf_0032; fructose-bisphosphate aldolase, class I: Galf_1709.
- D-Mannose => D-Mannose 6-phosphate. Protein N(pi)-phospho-L-histidine + D-Mannose <=> Protein histidine + D-Mannose 6-phosphate (R02630, EC 2.7.1.191). Catalysed by mannose PTS system EIIA component: Galf_0111.
- L-Fuculose 1-phosphate => (S)-Lactaldehyde + Glycerone phosphate. L-Fuculose 1-phosphate <=> Glycerone phosphate + (S)-Lactaldehyde (R02262, EC 4.1.2.17). Catalysed by L-fuculose-phosphate aldolase: Galf_0619.

Name of this pathway: Fructose and mannose metabolism - Gallionella capsiferriformans
KEGG pathway gca00051
Class: Metabolism > Carbohydrate metabolism

Modules complete in this genome
- GDP-L-Fuc biosynthesis, GDP-Man => GDP-L-Fuc (M01016)
- GDP-Man biosynthesis, Fru-6P => GDP-Man (M01000)
